Sphingolipid metabolism - Buteo buteo (common buzzard)
KEGG pathway bbut00600
Organism: Buteo buteo (common buzzard) (Eukaryotes > Animals > Birds > Accipitriformes)
The steps and any description are KEGG's general ones. This genome's genes are matched to them by orthology.
Only part of this genome's gene assignments is listed here.
Class: Metabolism > Lipid metabolism

Sphingosine biosynthesis (module M00099, complete in this genome)
Step 1: Palmitoyl-CoA => 3-Dehydrosphinganine. Palmitoyl-CoA + L-Serine <=> 3-Dehydrosphinganine + CoA + CO2 (R01281, EC 2.3.1.50). Catalysed by serine palmitoyltransferase: SPTLC1 (142027196), SPTLC2 (142032031), SPTLC3 (142034942).
Step 2: 3-Dehydrosphinganine => Sphinganine. Sphinganine + NADP+ <=> 3-Dehydrosphinganine + NADPH + H+ (R02978, EC 1.1.1.102). Catalysed by 3-dehydrosphinganine reductase: KDSR (142042294).
Step 3: Sphinganine => Dihydroceramide. Acyl-CoA + Sphinganine <=> CoA + Dihydroceramide (R06517, EC 2.3.1.291, 2.3.1.297, 2.3.1.298, 2.3.1.299). Catalysed by sphingoid base N-stearoyltransferase: CERS1 (142035643); sphingoid base N-palmitoyltransferase: CERS6 (142031306), CERS5 (142041007); very-long-chain ceramide synthase: 142035818, CERS2 (142036944); very-long-chain ceramide synthase / ultra-long-chain ceramide synthase: CERS3 (142038972).
Step 4: Dihydroceramide => N-Acylsphingosine. Dihydroceramide + 2 Ferrocytochrome b5 + Oxygen + 2 H+ <=> N-Acylsphingosine + 2 Ferricytochrome b5 + 2 H2O (R06519, EC 1.14.19.17). Catalysed by sphingolipid 4-desaturase/C4-monooxygenase: DEGS2 (142031944), DEGS1 (142037887).
Step 5: N-Acylsphingosine => Sphingosine. N-Acylsphingosine + H2O <=> Fatty acid + Sphingosine (R01494, EC 3.5.1.23). Catalysed by alkaline ceramidase: ACER2 (142026555), ACER1 (142035401); acid ceramidase: ASAH1 (142030760); neutral ceramidase: 142030606.

Lactosylceramide biosynthesis (module M00066, complete in this genome)
Step 1: N-Acylsphingosine => Glucosylceramide. UDP-glucose + N-Acylsphingosine <=> UDP + Glucosylceramide (R01497, EC 2.4.1.80). Catalysed by ceramide glucosyltransferase: UGCG (142027459).
Step 2: Glucosylceramide => Lactosylceramide. Glucosylceramide + UDP-alpha-D-galactose <=> Lactosylceramide + UDP (R03354, EC 2.4.1.274). Catalysed by beta-1,4-galactosyltransferase 6: B4GALT6 (142029456); beta-1,4-galactosyltransferase 5: B4GALT5 (142026191).

Sphingosine degradation (module M00100, complete in this genome)
Step 1: Sphingosine => Sphingosine 1-phosphate. Sphingosine + ATP <=> Sphingosine 1-phosphate + ADP (R01926, EC 2.7.1.91). Catalysed by sphingosine kinase: SPHK2 (142026244), SPHK1 (142038953).
Step 2: Sphingosine 1-phosphate => Ethanolamine phosphate. Sphingosine 1-phosphate <=> Ethanolamine phosphate + Hexadecenal (R06516, EC 4.1.2.27). Catalysed by sphinganine-1-phosphate aldolase: SGPL1 (142030015).

Sulfoglycolipids biosynthesis, ceramide/1-alkyl-2-acylglycerol => sulfatide/seminolipid (module M00067, complete in this genome)
Step 1: N-Acylsphingosine => Galactosylceramide. UDP-alpha-D-galactose + N-Acylsphingosine <=> UDP + Galactosylceramide (R01500, EC 2.4.1.47). Catalysed by ceramide galactosyltransferase: 142030642, UGT8 (142035465).
Step 2: Galactosylceramide => Sulfatide. 3'-Phosphoadenylyl sulfate + Galactosylceramide <=> Adenosine 3',5'-bisphosphate + Sulfatide (R04017, EC 2.8.2.11). Catalysed by galactosylceramide sulfotransferase: GAL3ST1 (142037461).
Step 3: New starting compound: 1-Alkyl-2-acylglycerol => Galactosyl-1-alkyl-2-acylglycerol. 1-Alkyl-2-acylglycerol + UDP-alpha-D-galactose <=> Galactosyl-1-alkyl-2-acylglycerol + UDP (R10804, EC 2.4.1.47). Catalysed by ceramide galactosyltransferase: 142030642, UGT8.
Step 4: Galactosyl-1-alkyl-2-acylglycerol => Seminolipid. 3'-Phosphoadenylyl sulfate + Galactosyl-1-alkyl-2-acylglycerol <=> Adenosine 3',5'-bisphosphate + Seminolipid (R10805, EC 2.8.2.11). Catalysed by galactosylceramide sulfotransferase: GAL3ST1.

Further reactions
- Dihydroceramide => Sphinganine. Dihydroceramide + H2O <=> Fatty acid + Sphinganine (R06518, EC 3.5.1.23). Catalysed by dihydroceramidase: ACER3 (142041413); acid ceramidase: ASAH1; neutral ceramidase: 142030606.
- Sphinganine => Sphinganine 1-phosphate. ATP + Sphinganine <=> ADP + Sphinganine 1-phosphate (R02976, EC 2.7.1.91). Catalysed by sphingosine kinase: SPHK2, SPHK1.
- Sphinganine 1-phosphate => Ethanolamine phosphate. Sphinganine 1-phosphate <=> Ethanolamine phosphate + Hexadecanal (R02464, EC 4.1.2.27). Catalysed by sphinganine-1-phosphate aldolase: SGPL1.
- Sphinganine 1-phosphate => Sphinganine. Sphinganine 1-phosphate + H2O <=> Sphinganine + Orthophosphate (R06520, EC 3.1.3.4). Catalysed by phospholipid phosphatase: PLPP1 (142027073), PLPP3 (142035264), PLPP2 (142035551); sphingosine-1-phosphate phosphatase 1: SGPP1 (142031867); sphingosine-1-phosphate phosphotase 2: SGPP2 (142032787).
- Phytoceramide => Phytosphingosine. Phytoceramide + H2O <=> Fatty acid + Phytosphingosine (R06528, EC 3.5.1.23). Catalysed by acid ceramidase: ASAH1; neutral ceramidase: 142030606.
- N-Acylsphingosine => Ceramide 1-phosphate. ATP + N-Acylsphingosine <=> ADP + Ceramide 1-phosphate (R01495, EC 2.7.1.138). Catalysed by ceramide kinase: CERK (142029820).
- Ceramide 1-phosphate => N-Acylsphingosine. Ceramide 1-phosphate + H2O <=> N-Acylsphingosine + Orthophosphate (R06522, EC 3.1.3.4). Catalysed by phospholipid phosphatase: PLPP1, PLPP3, PLPP2; sphingosine-1-phosphate phosphatase 1: SGPP1; sphingosine-1-phosphate phosphotase 2: SGPP2.
- Galactosylceramide => N-Acylsphingosine. Galactosylceramide + H2O <=> D-Galactose + N-Acylsphingosine (R03617, EC 3.2.1.46). Catalysed by galactosylceramidase: GALC (142032014).
- Sphingomyelin => N-Acylsphingosine. Sphingomyelin + H2O <=> N-Acylsphingosine + Choline phosphate (R02541, EC 3.1.4.12). Catalysed by sphingomyelin phosphodiesterase: SMPD1 (142041491); sphingomyelin phosphodiesterase 2: SMPD2 (142043606); sphingomyelin phosphodiesterase 3: 142029381, SMPD3 (142036760); sphingomyelin phosphodiesterase 4: SMPD4 (142037338); ectonucleotide pyrophosphatase/phosphodiesterase family member 7: ENPP7 (142038406).
- N-Acylsphingosine <=> Sphingomyelin. N-Acylsphingosine + Phosphatidylcholine <=> Sphingomyelin + 1,2-Diacyl-sn-glycerol (R08969, EC 2.7.8.27). Catalysed by sphingomyelin synthase / ceramide phosphoethanolamine synthase / phosphatidylethanolamine phospholipase C: SGMS1 (142030050), SGMS2 (142033027).
- N-Acylsphingosine => Ceramide phosphoethanolamine. Phosphatidylethanolamine + N-Acylsphingosine <=> Ceramide phosphoethanolamine + 1,2-Diacyl-sn-glycerol (R13541, EC 2.7.8.48). Catalysed by sphingomyelin synthase / ceramide phosphoethanolamine synthase / phosphatidylethanolamine phospholipase C: SGMS1, SGMS2; ceramide phosphoethanolamine synthase / phosphatidylethanolamine phospholipase C: SAMD8 (142030131).
- Digalactosylceramide => Galactosylceramide. Digalactosylceramide + H2O <=> Galactosylceramide + D-Galactose (R04019, EC 3.2.1.22). Catalysed by alpha-galactosidase: GLA (142043197).
- Sulfatide => Galactosylceramide. Sulfatide + H2O <=> Galactosylceramide + Sulfate (R04856, EC 3.1.6.8). Catalysed by arylsulfatase A: ARSA (142029648).
- Digalactosylceramide => Digalactosylceramide sulfate. 3'-Phosphoadenylyl sulfate + Digalactosylceramide <=> Adenosine 3',5'-bisphosphate + Digalactosylceramide sulfate (R05105, EC 2.8.2.11). Catalysed by galactosylceramide sulfotransferase: GAL3ST1.
- Sphingosine => N-Acylsphingosine. Acyl-CoA + Sphingosine <=> CoA + N-Acylsphingosine (R01496, EC 2.3.1.291, 2.3.1.297, 2.3.1.298, 2.3.1.299). Catalysed by sphingoid base N-stearoyltransferase: CERS1; sphingoid base N-palmitoyltransferase: CERS6, CERS5; very-long-chain ceramide synthase: 142035818, CERS2; very-long-chain ceramide synthase / ultra-long-chain ceramide synthase: CERS3.
- Sphingosine => Psychosine. UDP-alpha-D-galactose + Sphingosine <=> UDP + Psychosine (R01928, EC 2.4.1.47). Catalysed by ceramide galactosyltransferase: 142030642, UGT8.
- Psychosine => Sphingosine. Psychosine + H2O <=> D-Galactose + Sphingosine (R13179, EC 3.2.1.46). Catalysed by galactosylceramidase: GALC.
- Glucosylceramide => N-Acylsphingosine. Glucosylceramide + H2O <=> D-Glucose + N-Acylsphingosine (R01498, EC 3.2.1.45). Catalysed by non-lysosomal glucosylceramidase: GBA2 (142027470).
- Lactosylceramide => Glucosylceramide. Lactosylceramide + H2O <=> Glucosylceramide + D-Galactose (R03355, EC 3.2.1.23). Catalysed by beta-galactosidase: GLB1 (142043959).
- Lactosylceramide => Lactosylceramide sulfate. 3'-Phosphoadenylyl sulfate + Lactosylceramide <=> Adenosine 3',5'-bisphosphate + Lactosylceramide sulfate (R12960, EC 2.8.2.11). Catalysed by galactosylceramide sulfotransferase: GAL3ST1.
- Lactosylceramide sulfate => Lactosylceramide. Lactosylceramide sulfate + H2O <=> Lactosylceramide + Sulfate (R12961, EC 3.1.6.8). Catalysed by arylsulfatase A: ARSA.
- Lactosylceramide sulfate => Gangliotriaosylceramide-II3 sulfate. UDP-N-acetyl-D-galactosamine + Lactosylceramide sulfate <=> UDP + Gangliotriaosylceramide-II3 sulfate (R12962, EC 2.4.1.92). Catalysed by (N-Acetylneuraminyl)-galactosylglucosylceramide N-acetylgalactosaminyltransferase: B4GALNT1 (142040972).
- Gangliotriaosylceramide-II3 sulfate => Lactosylceramide sulfate. Gangliotriaosylceramide-II3 sulfate + H2O <=> Lactosylceramide sulfate + N-Acetyl-D-galactosamine (R12963, EC 3.2.1.52). Catalysed by hexosaminidase: HEXB (142026770), HEXA (142039244).
- Sphingosine 1-phosphate => Sphingosine. Sphingosine 1-phosphate + H2O <=> Sphingosine + Orthophosphate (R06521, EC 3.1.3.4). Catalysed by phospholipid phosphatase: PLPP1, PLPP3, PLPP2; sphingosine-1-phosphate phosphatase 1: SGPP1; sphingosine-1-phosphate phosphotase 2: SGPP2.
- GM4 => Galactosylceramide. Galactosylceramide + N-Acetylneuraminate <=> GM4 + H2O (R04018, EC 3.2.1.18). Catalysed by sialidase-1: NEU1 (142026249); sialidase-2/3/4: NEU2 (142032850), NEU4 (142032907), NEU3 (142041447).
- Globoside => alpha-D-Galactosyl-(1->4)-beta-D-galactosyl-(1->4)-beta-D-glucosyl-(1<->1)-ceramide. alpha-D-Galactosyl-(1->4)-beta-D-galactosyl-(1->4)-beta-D-glucosyl-(1<->1)-ceramide + N-Acetyl-D-galactosamine <=> Globoside + H2O (R04184, EC 3.2.1.52). Catalysed by hexosaminidase: HEXB, HEXA.
- alpha-D-Galactosyl-(1->4)-beta-D-galactosyl-(1->4)-beta-D-glucosyl-(1<->1)-ceramide => Lactosylceramide. alpha-D-Galactosyl-(1->4)-beta-D-galactosyl-(1->4)-beta-D-glucosyl-(1<->1)-ceramide + H2O <=> D-Galactose + Lactosylceramide (R03618, EC 3.2.1.22). Catalysed by alpha-galactosidase: GLA.
- D-Galactosyl-N-acetyl-D-galactosaminyl-(N-acetylneuraminyl)-D-galactosyl-D-glucosylceramide => N-Acetyl-D-galactosaminyl-(N-acetylneuraminyl)-D-galactosyl-D-glucosylceramide. D-Galactosyl-N-acetyl-D-galactosaminyl-(N-acetylneuraminyl)-D-galactosyl-D-glucosylceramide + H2O <=> N-Acetyl-D-galactosaminyl-(N-acetylneuraminyl)-D-galactosyl-D-glucosylceramide + D-Galactose (R04633, EC 3.2.1.23). Catalysed by beta-galactosidase: GLB1.
- N-Acetyl-D-galactosaminyl-(N-acetylneuraminyl)-D-galactosyl-D-glucosylceramide => GM3. N-Acetyl-D-galactosaminyl-(N-acetylneuraminyl)-D-galactosyl-D-glucosylceramide + H2O <=> GM3 + N-Acetyl-D-galactosamine (R04586, EC 3.2.1.52). Catalysed by hexosaminidase: HEXB, HEXA.
- GM3 => Lactosylceramide. Lactosylceramide + N-Acetylneuraminate <=> GM3 + H2O (R03491, EC 3.2.1.18). Catalysed by sialidase-1: NEU1; sialidase-2/3/4: NEU2, NEU4, NEU3.
- GA1 => GA2. GA1 + H2O <=> GA2 + D-Galactose (R05112, EC 3.2.1.23). Catalysed by beta-galactosidase: GLB1.
- GA2 => Lactosylceramide. GA2 + H2O <=> Lactosylceramide + N-Acetyl-D-galactosamine (R03492, EC 3.2.1.52). Catalysed by hexosaminidase: HEXB, HEXA.
- D-Glucosylsphingosine => Sphingosine. D-Glucosylsphingosine + H2O <=> D-Glucose + Sphingosine (R13178, EC 3.2.1.45). Catalysed by non-lysosomal glucosylceramidase: GBA2.

Other genes on the map
- PSAP (142030008): saposin [K12382]
- 142030010: saposin [K12382]
- GM2A (142044340): ganglioside GM2 activator [K12383]

Modules complete in this genome
- Lactosylceramide biosynthesis (M00066)
- Sphingosine biosynthesis (M00099)
- Sphingosine degradation (M00100)
- Sulfoglycolipids biosynthesis, ceramide/1-alkyl-2-acylglycerol => sulfatide/seminolipid (M00067)
- Ceramide biosynthesis (M00094)
